Propanoate metabolism - Rhodococcus sacchari
KEGG pathway rsf00640
Organism: Rhodococcus sacchari (Prokaryotes > Bacteria > Actinomycetota > Rhodococcus)
Projected from a reference pathway through KEGG orthologs, so not all of it need apply to this organism.
Only part of this genome's gene assignments is listed here.
Class: Metabolism > Carbohydrate metabolism

## Propanoyl-CoA metabolism, propanoyl-CoA => succinyl-CoA (module M00741, partly present)
1. Propanoyl-CoA => (S)-Methylmalonyl-CoA. ATP + Propanoyl-CoA + HCO3- <=> ADP + Orthophosphate + (S)-Methylmalonyl-CoA (R01859, EC 6.4.1.3). Catalysed by acetyl-CoA/propionyl-CoA/long-chain acyl-CoA carboxylase, biotin carboxylase, biotin carboxyl carrier protein: OED52_14455.
2. (S)-Methylmalonyl-CoA <=> (R)-Methylmalonyl-CoA. (R)-Methylmalonyl-CoA <=> (S)-Methylmalonyl-CoA (R02765, EC 5.1.99.1). Catalysed by methylmalonyl-CoA/ethylmalonyl-CoA epimerase: mce (OED52_07480).
3. (R)-Methylmalonyl-CoA <=> Succinyl-CoA (R00833, EC 5.4.99.2). Catalysed by methylmalonyl-CoA mutase: mutA (OED52_10215), scpA (OED52_10220).

## Further reactions
- Propenoyl-CoA <=> 3-Hydroxypropionyl-CoA. 3-Hydroxypropionyl-CoA <=> Propenoyl-CoA + H2O (R03045, EC 4.2.1.17). Catalysed by enoyl-CoA hydratase: OED52_07240, OED52_13315.
- 3-Oxopropanoate => Acetyl-CoA. 3-Oxopropanoate + CoA + NAD+ <=> Acetyl-CoA + CO2 + NADH + H+ (R00705, EC 1.2.1.18, 1.2.1.27). Catalysed by malonate-semialdehyde dehydrogenase (acetylating) / methylmalonate-semialdehyde dehydrogenase: OED52_02955, OED52_07220.
- 3-Oxopropanoate => Acetyl-CoA. 3-Oxopropanoate + CoA + NADP+ <=> Acetyl-CoA + CO2 + NADPH + H+ (R00706, EC 1.2.1.18). Catalysed by malonate-semialdehyde dehydrogenase (acetylating) / methylmalonate-semialdehyde dehydrogenase: OED52_02955, OED52_07220.
- (2S,3R)-3-Hydroxybutane-1,2,3-tricarboxylate <=> Succinate. (2S,3R)-3-Hydroxybutane-1,2,3-tricarboxylate <=> Pyruvate + Succinate (R00409, EC 4.1.3.30). Catalysed by isocitrate/methylisocitrate lyase: aceA (OED52_16360).
- Propanoyl-CoA <=> Propionyladenylate. Propionyladenylate + CoA <=> AMP + Propanoyl-CoA (R00926, EC 6.2.1.1). Catalysed by acetyl-CoA synthetase: acs (OED52_01805).
- Propionyladenylate <=> Propanoate. ATP + Propanoate <=> Diphosphate + Propionyladenylate (R01354, EC 6.2.1.1). Catalysed by acetyl-CoA synthetase: acs.
- Propanoyl phosphate <=> Propanoyl-CoA. Propanoyl-CoA + Orthophosphate <=> Propanoyl phosphate + CoA (R00921, EC 2.3.1.8). Catalysed by phosphate acetyltransferase: pta (OED52_16835).
- Thiamin diphosphate + 2-Oxobutanoate => 2-(alpha-Hydroxypropyl)thiamine diphosphate. 2-Oxobutanoate + Thiamin diphosphate <=> 2-(alpha-Hydroxypropyl)thiamine diphosphate + CO2 (R10996, EC 1.2.4.4). Catalysed by 2-oxoisovalerate dehydrogenase E1 component subunit alpha: pdhA (OED52_07165).
- 2-(alpha-Hydroxypropyl)thiamine diphosphate + Enzyme N6-(lipoyl)lysine <=> Enzyme N6-(S-propyldihydrolipoyl)lysine + Thiamin diphosphate (R10997, EC 1.2.4.4). Catalysed by 2-oxoisovalerate dehydrogenase E1 component subunit alpha: pdhA.
- Enzyme N6-(dihydrolipoyl)lysine => Enzyme N6-(lipoyl)lysine. Enzyme N6-(dihydrolipoyl)lysine + NAD+ <=> Enzyme N6-(lipoyl)lysine + NADH + H+ (R07618, EC 1.8.1.4). Catalysed by dihydrolipoyl dehydrogenase: lpdA (OED52_16445).
- beta-Alanine <=> 3-Oxopropanoate. beta-Alanine + 2-Oxoglutarate <=> 3-Oxopropanoate + L-Glutamate (R00908, EC 2.6.1.19). Catalysed by 4-aminobutyrate aminotransferase / (S)-3-amino-2-methylpropionate transaminase / 5-aminovalerate transaminase: gabT (OED52_06705).
- Acetyl-CoA => Malonyl-CoA. ATP + Acetyl-CoA + HCO3- <=> ADP + Orthophosphate + Malonyl-CoA (R00742, EC 6.4.1.2). Catalysed by acetyl-CoA/propionyl-CoA/long-chain acyl-CoA carboxylase, biotin carboxylase, biotin carboxyl carrier protein: OED52_14455.
- (S)-Methylmalonate semialdehyde => Propanoyl-CoA. (S)-Methylmalonate semialdehyde + CoA + NAD+ <=> Propanoyl-CoA + CO2 + NADH + H+ (R00935, EC 1.2.1.27). Catalysed by malonate-semialdehyde dehydrogenase (acetylating) / methylmalonate-semialdehyde dehydrogenase: OED52_02955, OED52_07220.
- Succinate <=> Succinyl-CoA. ATP + Succinate + CoA <=> ADP + Orthophosphate + Succinyl-CoA (R00405, EC 6.2.1.5). Catalysed by succinyl-CoA synthetase alpha subunit: sucD (OED52_04435); succinyl-CoA synthetase beta subunit: sucC (OED52_04430).
